LPS O-antigen biosynthesis in Photobacterium lutimaris

Class: Bacterial outer membrane biogenesis. Proteins placed by automatic annotation (unreviewed entries).

Member: UDP-N-acetylglucosamine--undecaprenyl-phosphate N-acetylglucosaminephosphotransferase (EC 2.7.8.33). Genes: wecA (C9I99_13295, A0A2T3IXB6), wecA (C9I99_13360, A0A2T3IXC4)
  di-trans,octa-cis-undecaprenyl phosphate + UDP-N-acetyl-alpha-D-glucosamine = N-acetyl-alpha-D-glucosaminyl-di-trans,octa-cis-undecaprenyl diphosphate + UMP [RHEA:28090]
